# Tatumella citrea DSM 13699

Carbohydrate-active enzymes of this genome, by CAZy family (locus or protein name [GenBank protein]).
Taxonomy ID: 53336
Lineage: cellular organisms; Bacteria; Pseudomonadati; Pseudomonadota; Gammaproteobacteria; Enterobacterales; Erwiniaceae; Tatumella
Glycoside Hydrolases (GH) in 31 proteins; GlycosylTransferases (GT) in 43 proteins; Polysaccharide Lyases (PL) in 1 proteins; Carbohydrate Esterases (CE) in 3 proteins; Carbohydrate-Binding Modules (CBM) in 7 proteins

GH1 (3): A7K98_13120 [ARU94620.1]; A7K98_16360 [ARU95179.1]; A7K98_17555 [ARU95389.1]
GH2 (1): A7K98_01935 (LacZ) [ARU92661.1]
GH3 (2): A7K98_07620 [ARU93656.1]; A7K98_06510 [ARU96071.1]
GH4 (1): A7K98_04360 [ARU93097.1]
GH13 (3): A7K98_03600 [ARU92961.1]; A7K98_07525 [ARU93639.1]; A7K98_08645 [ARU93837.1]
GH20 (1): A7K98_06125 [ARU93397.1]
GH23 (4): A7K98_07895 [ARU96096.1]; A7K98_03875 [ARU93012.1]; A7K98_14955 [ARU94938.1]; A7K98_16520 [ARU96256.1]
GH23+CBM50+CBM50 (1): A7K98_15310 [ARU94997.1]
GH24 (1): A7K98_12865 [ARU96190.1]
GH28 (1): A7K98_19255 [ARU95670.1]
GH32 (1): A7K98_05880 [ARU93359.1]
GH37 (1): A7K98_03825 [ARU93003.1]
GH43 (1): A7K98_12635 [ARU94533.1]
GH68 (2): A7K98_02375 [ARU92740.1]; A7K98_02365 [ARU92738.1]
GH73 (1): A7K98_07500 [ARU93634.1]
GH77 (1): A7K98_03065 [ARU92864.1]
GH102 (1): A7K98_04575 [ARU93130.1]
GH103 (1): A7K98_04865 [ARU96044.1]
GH186 (2): A7K98_07375 (MdoG) [ARU93610.1]; A7K98_13600 (MdoD) [ARU96207.1]
GT2 (12): A7K98_11005 [ARU94252.1]; A7K98_04255 [ARU93079.1]; A7K98_04290 [ARU93086.1]; A7K98_14375 [ARU94834.1]; A7K98_07380 [ARU93611.1]; A7K98_16830 [ARU95261.1]; A7K98_04275 [ARU93083.1]; A7K98_20075 [ARU95805.1]; A7K98_04300 [ARU93088.1]; A7K98_18130 (fragment) [ARU95490.1]; A7K98_15730 [ARU95066.1]; A7K98_04285 [ARU93085.1]
GT2+GT4 (1): A7K98_11010 [ARU94253.1]
GT4 (4): A7K98_13140 [ARU94624.1]; A7K98_20050 [ARU96328.1]; A7K98_20065 [ARU95804.1]; A7K98_13145 [ARU94625.1]
GT4+GT4 (1): A7K98_13150 [ARU96195.1]
GT5 (1): A7K98_13990 [ARU94770.1]
GT9 (6): A7K98_20060 [ARU95803.1]; A7K98_20025 [ARU95797.1]; A7K98_20055 [ARU95802.1]; A7K98_20030 [ARU95798.1]; A7K98_20035 [ARU95799.1]; A7K98_14215 [ARU94814.1]
GT19 (1): A7K98_15845 [ARU95084.1]
GT20 (1): A7K98_10895 [ARU94236.1]
GT26 (1): A7K98_18780 [ARU95589.1]
GT28 (1): A7K98_16195 [ARU95148.1]
GT30 (1): A7K98_20070 [ARU96329.1]
GT35 (2): A7K98_03070 [ARU92865.1]; A7K98_13985 [ARU94769.1]
GT51 (3): A7K98_01025 [ARU92505.1]; A7K98_00345 [ARU92380.1]; A7K98_15965 [ARU95105.1]
GT56 (1): A7K98_18790 [ARU95591.1]
GT83 (1): A7K98_14390 [ARU94837.1]
GT119 (2): A7K98_05945 [ARU96063.1]; A7K98_16200 [ARU95149.1]
GT120 (1): A7K98_18785 [ARU95590.1]
GT121 (1): A7K98_20040 [ARU95800.1]
GT122 (1): A7K98_04280 [ARU93084.1]
PL26 (1): A7K98_12430 [ARU94502.1]
CE4 (1): A7K98_15630 [ARU95049.1]
CE9 (1): A7K98_06095 [ARU93392.1]
CE11 (1): A7K98_16165 [ARU95142.1]
CBM48+GH13 (2): A7K98_14000 [ARU94772.1]; A7K98_14005 [ARU94773.1]
CBM50 (3): A7K98_10740 [ARU94206.1]; A7K98_04845 [ARU93181.1]; A7K98_05220 [ARU93241.1]
CBM50+CBM50 (1): A7K98_17175 [ARU95319.1]